Prephenate biosynthesis in Wallemia ichthyophaga EXF-994

Class: Metabolic intermediate biosynthesis. Proteins placed by automatic annotation (unreviewed entries).

Sub-pathway: prephenate from chorismate
Step 1 of 1: chorismate mutase (EC 5.4.99.5). Genes: J056_004242 (R9AMX7)
  chorismate = prephenate [RHEA:13897]
